EMBL GEMs Bacillus fastidiosus NBRC 101226: Phosphate and sulfur
Organism: Bacillus fastidiosus NBRC 101226
8 reactions and 3 genes.
The model file names no subsystems; reactions are grouped by the subsystem or pathway that their identifiers have in BiGG, VMH, KEGG or MetaCyc, so a group may be only a fragment of its pathway.

- O2 + Ethanesulfonate + Flavin mononucleotide reduced → Acetaldehyde + FMN + H+ + H2O + Sulfite in the cytosol. FMN dependent monooxygenase  ethanesulfonate, encoded by ssuD [WP_066233408_1].
- 4 H+ + 3 NADPH + Sulfite → 3 H2O + Hydrogen sulfide + 3 NADP+ in the cytosol. Sulfite reductase  NADPH2 (EC 1.8.1.2), encoded by BFA01S_RS07490 [WP_066227797_1] or cysI [WP_066227799_1].
- Methanesulfonate + O2 + Flavin mononucleotide reduced → Formaldehyde + FMN + H+ + H2O + Sulfite in the cytosol. FmnRD dependent monooxygenase  methanesulfonate, encoded by ssuD [WP_066233408_1].
- O2 + Butanesulfonate + Flavin mononucleotide reduced → Butanal + FMN + H+ + H2O + Sulfite in the cytosol. FMN dependent monooxygenase  butanesulfonate, encoded by ssuD [WP_066233408_1].
- O2 + Flavin mononucleotide reduced + Hexanesulfonate → FMN + H+ + H2O + Sulfite + Hexanal in the cytosol. FMN dependent monooxygenase  hexanesulfonate, encoded by ssuD [WP_066233408_1].
- O2 + Taurine + Flavin mononucleotide reduced → FMN + H+ + H2O + Sulfite + Aminoacetaldehyde in the cytosol. FMN dependent monooxygenase  taurine, encoded by ssuD [WP_066233408_1].
- O2 + Flavin mononucleotide reduced + Sulfoacetate → FMN + Glyoxylate + H+ + H2O + Sulfite in the cytosol. FMN dependent monooxygenase  sulfoacetate, encoded by ssuD [WP_066233408_1].
- O2 + Flavin mononucleotide reduced + Isethionate → FMN + Glycolaldehyde + H+ + H2O + Sulfite in the cytosol. FMN dependent monooxygenase  isethionate, encoded by ssuD [WP_066233408_1].

Genes: ssuD, BFA01S_RS07490, cysI